Organism: Danio rerio

Inferred computationally, by protein orthology, from the curated human pathway; names of forms and residue numbers follow that pathway's proteins.

Steps in order:

1. EPHA binds TIAM1
Inputs: TIAM1 [cytosol] + EFNAs:p-EPHAs:SFKs [plasma membrane]
Outputs: EFNAs:p-EPHAs:SFKs:TIAM1 [plasma membrane]
Where:
  EFNAs:p-EPHAs:SFKs = complex of p-EPHA:EFNA oligomers, SRC,FYN,YES,LYN
  SRC,FYN,YES,LYN = any of FYN (fynb), SRC-2, YES1
  EFNAs:p-EPHAs:SFKs:TIAM1 = complex of TIAM1, EFNAs:p-EPHAs:SFKs
PMID: 17440041, 20496116, 14988728
Followed by: step 2

2. TIAM1 exchanges GTP for GDP on RAC1, activating it
Inputs: GTP [cytosol] + RAC1:GDP [cytosol]
Outputs: GDP [cytosol] + RAC1:GTP [plasma membrane]
Enzyme or catalyst: EFNAs:p-EPHAs:SFKs:TIAM1 [plasma membrane], guanyl-nucleotide exchange factor activity
Where:
  RAC1:GDP = complex of rac1a, GDP
  RAC1:GTP = complex of rac1a, GTP
PMID: 20496116, 16599904, 14988728

3. SFKs phosphorylate VAV2,3
Inputs: EFNAs/EFNBs:p-EPHAs/p-EPHBs:SFKs:VAV2,VAV3 [plasma membrane] + ATP [cytosol]
Outputs: EFNAs/EFNBs:p-EPHAs/p-EPHBs:SFKs:p-VAV2,VAV3 [plasma membrane] + ADP [cytosol]
Enzyme or catalyst: EFNAs/EFNBs:p-EPHAs/p-EPHBs:SFKs:VAV2,VAV3 [plasma membrane], protein tyrosine kinase activity (active unit: SRC,FYN,YES,LYN) (EC 2.7.10.2)
Where:
  EFNAs/EFNBs:p-EPHAs/p-EPHBs:SFKs:VAV2,VAV3 = complex of Ghost homologue of VAV2,VAV3, p-EPH:ephrin oligomers:SRC,FYN,YES1,LYN
  p-EPH:ephrin oligomers:SRC,FYN,YES1,LYN = complex of p-EPH:ephrin oligomers, SRC,FYN,YES,LYN
  p-EPH:ephrin oligomers = any of p-EPHA:EFNA oligomers, p-EPHB:EFNB oligomers
  EFNAs/EFNBs:p-EPHAs/p-EPHBs:SFKs:p-VAV2,VAV3 = complex of p-EPH:ephrin oligomers:SRC,FYN,YES1,LYN, Ghost homologue of p-Y172-VAV2,p-Y173-VAV3
PMID: 15848800, 11448999
Followed by: step 4

4. VAV exchanges GTP for GDP on RAC1, activating it
Inputs: GTP [cytosol] + RAC1:GDP [cytosol]
Outputs: GDP [cytosol] + RAC1:GTP [plasma membrane]
Enzyme or catalyst: EFNAs/EFNBs:p-EPHAs/p-EPHBs:SFKs:p-VAV2,VAV3 [plasma membrane], guanyl-nucleotide exchange factor activity
PMID: 12122063, 12973357

5. MMP2,9 cleave EPHB
Inputs: EPHBs:EFNBs [plasma membrane]
Outputs: EPHB N-terminal fragments [extracellular region] + EFNBs [plasma membrane] + EPHB CTF [plasma membrane]
Enzyme or catalyst: MMP2, MMP7, MMP9 [extracellular region], serine-type endopeptidase activity (active unit: MMP2, MMP7, MMP9) (EC 3.4.21.-)
Where:
  EPHBs:EFNBs = complex of EPHBs, EFNBs
  EPHBs = any of EPHB2 (ephb2b), EPHB4 (ephb4a), EPHB6 (ephb2b)
  EFNBs = any of EFNB1, Homologues of EFNB2, efnb3b
  Homologues of EFNB2 = any of efnb2a, efnb2b
  EPHB N-terminal fragments = any of EPHB2 (19-?) (ephb2b), EPHB4 (16-?) (ephb4a), EPHB6 (32-?) (ephb2b)
  EPHB CTF = any of EPHB2 (?-1055) (ephb2b), EPHB4 (?-987) (ephb4a), EPHB6 (?-1021) (ephb2b)
  MMP2, MMP7, MMP9 = any of MMP2(110-660) (mmp2), MMP9(107-707) (mmp9)
PMID: 18713744, 17428795
Followed by: step 6

6. gamma-secretase cleaves EPHB2
Inputs: EPHB CTF [plasma membrane]
Outputs: EPHB CTF2 [cytosol] + EPHB CTF1 [plasma membrane]
Enzyme or catalyst: gamma-secretase complex [plasma membrane], endopeptidase activity
Where:
  EPHB CTF2 = any of EPHB2 (?-1055) (ephb2b), EPHB4 (?-987) (ephb4a), EPHB6 (?-1021) (ephb2b)
  EPHB CTF1 = any of ephb2b, ephb4a
  gamma-secretase complex = complex of NCSTN, PSEN, PSENEN, APH-1
  PSEN = any of PSEN2, PSEN1
  PSEN2 = complex of PSEN2(1-297), PSEN2(298-448)
  PSEN1 = complex of PSEN1(299-467), PSEN1(1-298)
  APH-1 = any of APH1B, APH1A (zgc:114200)
PMID: 18713744, 17428795, 16511561

Genes (19): E7FBR4, aph1b, efnb1, efnb2a, efnb2b, efnb3b, ephb2b, ephb4a, fynb, mmp2, mmp9, ncstn, psen1, psen2, psenen, rac1a, src, yes1, zgc:114200

These steps make up the pathway: EPH-ephrin mediated repulsion of cells
Reactome R-DRE-3928665

Parent pathway: EPH-Ephrin signaling

PMID: 10958785, 12973357, 16239146, 18713744, 17420126